Chorismate biosynthesis in Oleiagrimonas citrea

Class: Metabolic intermediate biosynthesis. Proteins placed by automatic annotation (unreviewed entries).

Sub-pathway: chorismate from D-erythrose 4-phosphate and phosphoenolpyruvate
Step 2 of 7: 3-dehydroquinate synthase (EC 4.2.3.4). Genes: aroB (HF690_04155, A0A846ZIG9)
  7-phospho-2-dehydro-3-deoxy-D-arabino-heptonate = 3-dehydroquinate + phosphate [RHEA:21968]
Step 3 of 7: 3-dehydroquinate dehydratase (EC 4.2.1.10). Genes: aroQ (HF690_06085, A0A846ZLH7)
  3-dehydroquinate = 3-dehydroshikimate + H2O [RHEA:21096]
Step 4 of 7: shikimate dehydrogenase (NADP(+)) (EC 1.1.1.25). Genes: aroE (HF690_13900, A0A846ZQU5)
  shikimate + NADP(+) = 3-dehydroshikimate + NADPH + H(+) [RHEA:17737]
Step 5 of 7: shikimate kinase (EC 2.7.1.71). Genes: aroK (HF690_04150, A0A846ZIW8)
  shikimate + ATP = 3-phosphoshikimate + ADP + H(+) [RHEA:13121]
Step 6 of 7: 3-phosphoshikimate 1-carboxyvinyltransferase (EC 2.5.1.19). Genes: aroA (HF690_09750, A0A846ZN23)
  3-phosphoshikimate + phosphoenolpyruvate = 5-O-(1-carboxyvinyl)-3-phosphoshikimate + phosphate [RHEA:21256]
Step 7 of 7: chorismate synthase (EC 4.2.3.5). Genes: aroC (HF690_07670, A0A846ZLG8)
  5-O-(1-carboxyvinyl)-3-phosphoshikimate = chorismate + phosphate [RHEA:21020]
